# Secondary metabolism > phenolics > flavonoid biosynthesis > flavonol glycosides

Organism: Oryza brachyantha
Source: MapMan bin assignment (PLAZA 5.0)

Secondary metabolism > phenolics > flavonoid biosynthesis > flavonol glycosides > flavonol-3-O-glycoside rhamnosyltransferase (1):
- OB08G25890

Identifier: 9.2.2.7
Parent bin: Secondary metabolism > phenolics > flavonoid biosynthesis
Child terms with annotated genes: Secondary metabolism > phenolics > flavonoid biosynthesis > flavonol glycosides > flavonol-3-O-glycoside rhamnosyltransferase (1)
